2'-deoxymugineic acid phytosiderophore biosynthesis

Organism: Manihot esculenta
Source: CassavaCyc enzyme list, placed on PMN pathways by enzyme name (computationally predicted pathway/genome database)

Identifier: PWY-5912
Synonyms: DMA biosynthesis; Fe acquisition; iron acquisition; strategy II Fe-acquisition
Pathway class: Siderophore and Metallophore Biosynthesis
Linked pathways: 2'-deoxymugineate -> iron reduction and absorption -> Fe(III)-phytosiderophore transport -> hydroxylated mugineic acid phytosiderophore biosynthesis
Expected taxonomic range: Poaceae
Expected taxonomic range: Poaceae
References: PMID 16926158, 18034312, 15781441, 17951455, 11346963

Summary (from the reference record of this pathway):
Higher plants display different mechanisms of iron absorption the dicots and non-grass monocots extrude both protons and reducing substances from the roots and increase ferric reductases activity in the root plasma membrane in response to Fe deficiency referred to as Strategy I or iron reduction and absorption. The graminaceous monocots or Strategy II plants solubilize Fe by secreting phytosiderophores or mugineate's as seen in Fe(III)-phytosiderophore transport. The uptake is said to be facilitated by a putative transporter for the phytosiderophore-ferric Fe(III)-PS complex without a reduction process. The secreted mugineate's solubilize Fe3+ in the rhizosphere and is reabsorbed as Fe(III)-MA complex into the root plasma membrane [PMID 15781441]. Among the grasses rice is the least efficient in Fe uptake and is prone to Fe deficiency. A mutant isolated with a defective nicotianamine transferase 1 NAAT enzyme exhibited higher Fe accumulation, it is shown that the interruption of MA biosynthesis increases the plant's potential to trigger latent Fe-accumulation systems in rice [PMID 17951455]. NAS and NAATactivities have to increase for a corresponding increase in the secretion of MA's in Fe-deficient plants. Metabolic engineering of these enzymes in Fe-deficient crops is a desired goal in agricultural biotechnology. Hordeum vulgare is resistant to Fe deficiency and most of the genes and corresponding enzymes of mugineate biosynthetic pathway have been isolated and characterized [PMID 11346963]. All these enzymes are expressed in roots of Fe-deficient plants.

Steps:
1. ATP + L-methionine + H2O => S-adenosyl-L-methionine + phosphate + diphosphate (EC 2.5.1.6; S-ADENMETSYN-RXN)
   enzyme: methionine adenosyltransferase, encoded by Manes.05G010500, Manes.08G108200, Manes.04G014500, Manes.09G065200, Manes.01G233200, Manes.08G011500
2. S-adenosyl-L-methionine => 3 H+ + L-nicotianamine + 3 S-methyl-5'-thioadenosine (EC 2.5.1.43; 2.5.1.43-RXN)
   enzyme: nicotianamine synthase, encoded by Manes.08G111100, Manes.08G111200, Manes.14G150800, Manes.14G151000, Manes.14G150600, Manes.09G176800
3. L-nicotianamine + 2-oxoglutarate <=> L-glutamate + 3''-deamino-3''-oxonicotianamine (EC 2.6.1.80; 2.6.1.80-RXN)
   no enzyme is linked to this step in the database
4. 3''-deamino-3''-oxonicotianamine + NAD(P)H + H+ => 2'-deoxymugineate + NAD(P)+ (EC 1.1.1.285; 1.1.1.285-RXN)
   no enzyme is linked to this step in the database

Genes (12): Manes.05G010500, Manes.08G108200, Manes.04G014500, Manes.09G065200, Manes.01G233200, Manes.08G011500, Manes.08G111100, Manes.08G111200, Manes.14G150800, Manes.14G151000, Manes.14G150600, Manes.09G176800
